Clusters of the STRING functional association network
Organism: Acinetobacter nosocomialis

Mixed, incl. Protein-tyrosine phosphatase-like, and Regulation of DNA-templated DNA replication: ARG15831.1, ARG16157.1, hda, ARG16159.1, ARG16160.1
Mixed, incl. Secondary active sulfate transmembrane transporter activity, and Universal stress protein family: B7L44_08430, ARG16610.1, ARG16611.1, ARG16612.1, B7L44_19605, ARG18578.1, ARG18579.1, ARG18580.1
Nucleoside monophosphate metabolic process, and One carbon pool by folate: purK, purE, ARG15270.1, fmt, ARG15275.1, purC, pyrE, guaB, ARG15543.1, gmk, xpt, ARG15829.1, ARG15830.1, carB, carA, folD, purN, purM, purL, tmk, ARG16279.1, surE, glyA, pyrD, ARG16477.1, purF, pyrG, ARG16898.1, purH, purD, pyrF, purT, ARG17346.1, ARG17528.1, ARG17660.1, pyrB, purA, pyrC, rnt, adk, dut, dcd, ARG18101.1, ARG18103.1, ndk, rdgB, ARG18906.1, lgt, ARG18352.1, ARG18353.1, thyA, ARG18355.1, purU, guaA
Mixed, incl. Efflux transmembrane transporter activity, and HlyD family secretion protein: ARG15277.1, ARG15278.1, ARG15279.1, ARG15280.1, ARG15504.1, ARG15505.1, ARG15506.1, ARG15507.1, ARG15508.1, ARG15509.1, ARG15961.1, ARG15962.1, adeK, ARG15964.1, ARG15965.1, ARG15967.1, ARG16094.1, ARG16139.1, ARG16140.1, ARG16141.1, ARG16142.1, ARG16143.1, ARG16144.1, ARG16145.1, ARG16146.1, ARG16426.1, ARG16427.1, ARG16428.1, ARG16555.1, ARG16577.1, ARG16578.1, ARG16579.1, B7L44_11265, ARG17117.1, ARG18226.1, ARG18227.1, ARG18228.1, ARG18229.1, ARG18900.1, ARG18230.1, ARG18231.1, ARG18232.1, ARG18296.1, lptE, ARG18300.1, macB, ARG18903.1, gltP, ARG18537.1
Mixed, incl. Efflux transmembrane transporter activity, and HlyD family secretion protein: ARG15277.1, ARG15278.1, ARG15279.1, ARG15280.1, ARG15961.1, ARG15962.1, adeK, ARG15964.1, ARG15965.1, ARG15967.1, ARG16094.1, ARG16139.1, ARG16140.1, ARG16141.1, ARG16142.1, ARG16143.1, ARG16144.1, ARG16145.1, ARG16146.1, ARG16426.1, ARG16427.1, ARG16428.1, ARG16555.1, ARG16577.1, ARG16578.1, ARG16579.1, B7L44_11265, ARG17117.1, ARG18296.1, lptE, ARG18300.1, macB, ARG18903.1, gltP, ARG18537.1
Mixed, incl. Efflux transmembrane transporter activity, and Encapsulin nanocompartment: ARG15277.1, ARG15278.1, ARG15279.1, ARG15280.1, ARG15961.1, ARG15962.1, adeK, ARG15964.1, ARG15965.1, ARG15967.1, ARG16094.1, ARG16426.1, ARG16427.1, ARG16428.1, ARG16555.1, ARG16577.1, ARG16578.1, ARG16579.1, ARG18296.1, lptE, ARG18300.1, macB, ARG18903.1, ARG18537.1
Efflux transmembrane transporter activity, and Cationic antimicrobial peptide (CAMP) resistance: adeK, ARG15964.1, ARG15965.1, ARG16094.1, ARG16426.1, ARG16427.1, ARG16428.1, ARG16555.1, ARG16577.1, ARG16578.1, ARG16579.1, ARG18296.1, lptE, ARG18300.1, macB, ARG18903.1, ARG18537.1
Efflux transmembrane transporter activity, and Protein export membrane protein: adeK, ARG15964.1, ARG15965.1, ARG16094.1, ARG16426.1, ARG16427.1, ARG16428.1, ARG16555.1, ARG16577.1, ARG16578.1, ARG16579.1, ARG18537.1
Cationic antimicrobial peptide (CAMP) resistance: adeK, ARG15964.1, ARG15965.1, ARG16094.1, ARG16555.1
Nucleoside monophosphate metabolic process, and Peptidase C26: purK, purE, ARG15275.1, purC, pyrE, guaB, ARG15543.1, gmk, xpt, carB, carA, folD, purN, purM, purL, tmk, ARG16279.1, surE, glyA, pyrD, ARG16477.1, purF, pyrG, ARG16898.1, purH, purD, pyrF, purT, ARG17528.1, ARG17660.1, pyrB, purA, adk, dut, dcd, ARG18101.1, ARG18103.1, ndk, rdgB, purU, guaA
Palmitate, and MMPL family: ARG16426.1, ARG16427.1, ARG16428.1, ARG16577.1, ARG16578.1, ARG16579.1
Ribonucleoside monophosphate biosynthetic process, and Glutamine amidotransferase domain containing protein ChyE-like: purK, purE, ARG15275.1, purC, pyrE, guaB, xpt, carB, carA, folD, purN, purM, purL, ARG16279.1, surE, glyA, pyrD, ARG16477.1, purF, ARG16898.1, purH, purD, pyrF, purT, ARG17528.1, ARG17660.1, pyrB, purA, rdgB, purU, guaA
Mixed, incl. Lipopolysaccharide binding, and MacB-like periplasmic core domain: ARG18296.1, lptE, ARG18300.1, macB, ARG18903.1
Purine biosynthesis, and Glutamine amidotransferase domain containing protein ChyE-like: purK, purE, purC, guaB, xpt, folD, purN, purM, purL, ARG16279.1, surE, glyA, ARG16477.1, purF, ARG16898.1, purH, purD, purT, ARG17528.1, purA, rdgB, purU, guaA
Mixed, incl. HlyD family secretion protein, and Protein glycosylation: ARG16139.1, ARG16140.1, ARG16141.1, ARG16142.1, ARG16143.1, ARG16144.1, ARG16145.1, ARG16146.1, B7L44_11265, ARG17117.1, gltP
Mixed, incl. ABC-2 type transporter, and Efflux pump complex: ARG16143.1, ARG16144.1, ARG16145.1, ARG16146.1, B7L44_11265, ARG17117.1
De novo IMP biosynthetic process: purK, purE, purC, purN, purM, purL, ARG16477.1, purF, purH, purD
Mixed, incl. Copper binding periplasmic protein CusF, and Cellular copper ion homeostasis: ARG15504.1, ARG15505.1, ARG15506.1, ARG15507.1, ARG15508.1, ARG15509.1, ARG18226.1, ARG18227.1, ARG18228.1, ARG18229.1, ARG18900.1, ARG18230.1, ARG18231.1, ARG18232.1
Copper binding periplasmic protein CusF, and AcrB/AcrD/AcrF family: ARG18226.1, ARG18227.1, ARG18228.1, ARG18229.1, ARG18900.1
De novo IMP biosynthetic process: purN, purM, purF, purH, purD
Mixed, incl. Cation efflux protein, and AcrB/AcrD/AcrF family: ARG15505.1, ARG15506.1, ARG15507.1, ARG15508.1, ARG15509.1
Mixed, incl. Xenobiotic transmembrane transporter activity, and Major Facilitator Superfamily: ARG18775.1, ARG16582.1, ARG16583.1, ARG16584.1, ARG16597.1, ARG16598.1, ARG16618.1, ARG16619.1, emrB, ARG17958.1, ARG18073.1, ARG18883.1, ARG18884.1, ARG18075.1, ARG18076.1, ARG18077.1, ARG18078.1, ARG18486.1, ARG18487.1, ARG18488.1
Mixed, incl. Barrel-sandwich domain of CusB or HlyD membrane-fusion, and HlyD family secretion protein: ARG18775.1, ARG16582.1, ARG16583.1, ARG16584.1, ARG16597.1, ARG16598.1, ARG16618.1, ARG16619.1, emrB, ARG17958.1, ARG18486.1, ARG18487.1, ARG18488.1
Mixed, incl. Barrel-sandwich domain of CusB or HlyD membrane-fusion, and HlyD family secretion protein: ARG16597.1, ARG16598.1, ARG16618.1, ARG16619.1, emrB, ARG17958.1
Mixed, incl. Amine catabolic process, and Tetracyclin repressor-like, C-terminal domain superfamily: ARG18884.1, ARG18075.1, ARG18076.1, ARG18077.1, ARG18078.1
Mostly uncharacterized, incl. Multidrug efflux transporter AcrB TolC docking domain, DN/DC subdomains, and RND efflux pump, membrane fusion protein: ARG17911.1, ARG17912.1, ARG17913.1, ARG17914.1, ARG17915.1, ARG17916.1, ARG17917.1, ARG17918.1, ARG17919.1, ARG17920.1, ARG17921.1, ARG17922.1, ARG17923.1, ARG17924.1, ARG17925.1
Mixed, incl. Multidrug efflux transporter AcrB TolC docking domain, DN/DC subdomains, and RND efflux pump, membrane fusion protein: ARG17911.1, ARG17912.1, ARG17913.1, ARG17914.1, ARG17915.1, ARG17916.1, ARG17917.1
Mixed, incl. Innate Immune System: ARG17920.1, ARG17921.1, ARG17922.1, ARG17923.1, ARG17924.1
Mixed, incl. Helix_turn_helix, mercury resistance, and Response to arsenic-containing substance: ARG15572.1, ARG16638.1, ARG17293.1, ARG17294.1, arsC, ARG17526.1, cueR, ARG17637.1, ARG17638.1, ARG17765.1, ARG17766.1, ARG18130.1, ARG18131.1, ARG18891.1, ARG18892.1, ARG18132.1, ARG18893.1, ARG18133.1, ARG18135.1, trxA, ARG18214.1, ARG18215.1, trxB-2, arsH, ARG18218.1, ARG18219.1, ARG18220.1, ARG18221.1, ARG18222.1, ARG18223.1, ARG18224.1, ARG18225.1, ARG18235.1, ARG18500.1
Mixed, incl. Helix_turn_helix, mercury resistance, and Copper ion homeostasis: ARG15572.1, ARG16638.1, ARG17526.1, cueR, ARG17637.1, ARG17638.1, ARG17765.1, ARG17766.1, ARG18130.1, ARG18131.1, ARG18891.1, ARG18892.1, ARG18132.1, ARG18893.1, ARG18133.1, ARG18135.1, ARG18235.1, ARG18500.1
Helix_turn_helix, mercury resistance, and Copper ion transmembrane transport: ARG15572.1, ARG16638.1, ARG17526.1, cueR, ARG17637.1, ARG17638.1, ARG17765.1, ARG17766.1, ARG18235.1, ARG18500.1
Copper ion transmembrane transport, and Copper: ARG15572.1, cueR, ARG17637.1, ARG17638.1, ARG18235.1
Helix_turn_helix, mercury resistance: ARG16638.1, ARG17526.1, ARG17765.1, ARG17766.1, ARG18500.1
Mixed, incl. Multicopper oxidase, and methylated-DNA-[protein]-cysteine S-methyltransferase activity: ARG18130.1, ARG18131.1, ARG18891.1, ARG18892.1, ARG18132.1, ARG18893.1, ARG18133.1
Mixed, incl. Response to arsenic-containing substance, and Disulfide oxidoreductase activity: trxA, ARG18215.1, trxB-2, arsH, ARG18218.1, ARG18219.1, ARG18220.1, ARG18221.1, ARG18222.1, ARG18223.1, ARG18224.1, ARG18225.1
Response to arsenic-containing substance, and Protein tetramerization: arsH, ARG18218.1, ARG18219.1, ARG18220.1, ARG18221.1
Mostly uncharacterized, incl. Activator of Hsp90 ATPase homolog 1-like protein, and Nucleobase-containing compound catabolic process: ARG15161.1, ARG15162.1, ARG15163.1, ARG15215.1, ARG15216.1, lspA, ARG15220.1, ARG15221.1, ARG15266.1, ARG15375.1, ARG15458.1, ARG15459.1, rrf, ARG15690.1, ARG15691.1, ARG15815.1, ARG18710.1, ARG15849.1, ARG15942.1, ARG16148.1, ARG16149.1, ARG16150.1, ARG16592.1, ARG16593.1, B7L44_08405, ARG16640.1, ARG16708.1, ARG16860.1, ARG18821.1, ARG17123.1, ARG17124.1, ARG17344.1, ARG17525.1, ARG17672.1, ARG17673.1, ARG17801.1, ARG17813.1, ARG17961.1, ARG17962.1, ARG17963.1, ARG18070.1, ARG18126.1, ARG18357.1, ARG18419.1, ARG18490.1, ARG18918.1, B7L44_19580, ARG18665.1, anoI
Mixed, incl. Activator of Hsp90 ATPase homolog 1-like protein, and Nucleobase-containing compound catabolic process: ARG15161.1, ARG15162.1, ARG15163.1, ARG15215.1, ARG15216.1, lspA, ARG15220.1, ARG15221.1, ARG15266.1, ARG15458.1, ARG15459.1, rrf, ARG15690.1, ARG15691.1, ARG15849.1, ARG16592.1, ARG16593.1, ARG16640.1, ARG17344.1, ARG17525.1, ARG17672.1, ARG17673.1, ARG17801.1, ARG17813.1, ARG17961.1, ARG17962.1, ARG17963.1, ARG18070.1, ARG18126.1, ARG18357.1, ARG18419.1, ARG18490.1, ARG18918.1, ARG18665.1, anoI
Mostly uncharacterized, incl. Activator of Hsp90 ATPase homolog 1-like protein, and Phosphorylase superfamily: ARG15215.1, ARG15216.1, lspA, ARG15220.1, ARG15221.1, ARG15266.1, ARG15458.1, ARG15459.1, rrf, ARG15690.1, ARG15691.1, ARG15849.1, ARG16640.1, ARG17344.1, ARG17525.1, ARG17801.1, ARG17813.1, ARG17961.1, ARG17962.1, ARG17963.1, ARG18070.1, ARG18126.1, ARG18357.1, ARG18419.1, ARG18490.1, ARG18918.1, ARG18665.1, anoI
Mixed, incl. Activator of Hsp90 ATPase homolog 1-like protein, and Alcohol metabolic process: ARG15266.1, ARG15458.1, ARG15459.1, rrf, ARG15690.1, ARG15691.1, ARG15849.1, ARG16640.1, ARG17344.1, ARG17525.1, ARG17801.1, ARG17813.1, ARG17961.1, ARG17962.1, ARG17963.1, ARG18126.1, ARG18357.1, ARG18419.1, ARG18490.1, ARG18918.1
